Homologous recombination - Aceticella autotrophica
KEGG pathway aaut03440
Organism: Aceticella autotrophica (Prokaryotes > Bacteria > Clostridia > Aceticella)
Genes are placed on KEGG's reference pathway by orthology. The organism may not use every step.
Only part of this genome's gene assignments is listed here.
Class: Genetic Information Processing > Replication and repair

## Genes
  ACETAC_05295: polyribonucleotide nucleotidyltransferase [K00962; EC 2.7.7.8]
  ruvC (ACETAC_07495): crossover junction endodeoxyribonuclease RuvC [K01159; EC 3.1.21.10]
  dnaB (ACETAC_11035): replicative DNA helicase [K02314; EC 5.6.2.3]
  ACETAC_02655: DNA primase [K02316; EC 2.7.7.101]
  ACETAC_04655: DNA polymerase III subunit alpha [K02337; EC 2.7.7.7]
  ACETAC_00010: DNA polymerase III subunit beta [K02338; EC 2.7.7.7]
  holA (ACETAC_07620): DNA polymerase III subunit delta [K02340; EC 2.7.7.7]
  ACETAC_00340: DNA polymerase III subunit delta' [K02341; EC 2.7.7.7]
  dnaX (ACETAC_00225): DNA polymerase III subunit gamma/tau [K02343; EC 2.7.7.7]
  ACETAC_08530: DNA topoisomerase III [K03169; EC 5.6.2.1]
  ruvB (ACETAC_07485): Holliday junction branch migration DNA helicase RuvB [K03551; EC 5.6.2.4]
  recA (ACETAC_05350): recombination protein RecA [K03553]
  ACETAC_03565: ATP-dependent RecD-like DNA helicase [K03581; EC 3.1.11.5]
  recO (ACETAC_07990): DNA repair protein RecO (recombination protein O) [K03584]
  recF (ACETAC_00020): DNA replication and repair protein RecF [K03629]
  recN (ACETAC_06140): DNA repair protein RecN (Recombination protein N) [K03631]
  recG (ACETAC_07025): ATP-dependent DNA helicase RecG [K03655; EC 5.6.2.4]
  pcrA (ACETAC_08655): DNA helicase PcrA [K03657; EC 5.6.2.4]
  ACETAC_05240: PolC-type DNA polymerase III [K03763; EC 2.7.7.7]
  priA (ACETAC_07115): primosomal protein N' [K04066; EC 5.6.2.4]
  recR (ACETAC_00235): recombination protein RecR [K06187]
  recJ (ACETAC_07425): single-stranded-DNA-specific exonuclease [K07462; EC 3.1.-.-]
  addA (ACETAC_08520): helicase-exonuclease AddAB subunit AddA [K16898; EC 5.6.2.4, 3.1.-.-]
  addB (ACETAC_08525): helicase-exonuclease AddAB subunit AddB [K16899; EC 5.6.2.4, 3.1.-.-]
